Biotin biosynthesis in Mucilaginibacter conchicola

Class: Cofactor biosynthesis. Proteins placed by automatic annotation (unreviewed entries).

Sub-pathway: 7,8-diaminononanoate from 8-amino-7-oxononanoate (SAM route)
Step 1 of 1: adenosylmethionine--8-amino-7-oxononanoate transaminase (EC 2.6.1.62). Genes: bioA (D0C36_03210, A0A372NWT6)
  (8S)-8-amino-7-oxononanoate + S-adenosyl-L-methionine = S-adenosyl-4-methylsulfanyl-2-oxobutanoate + (7R,8S)-7,8-diammoniononanoate [RHEA:16861]

Sub-pathway: biotin from 7,8-diaminononanoate
Step 1 of 2: dethiobiotin synthase (EC 6.3.3.3). Genes: bioD (D0C36_01385, A0A372NXI3)
  (7R,8S)-7,8-diammoniononanoate + CO2 + ATP = (4R,5S)-dethiobiotin + ADP + phosphate + 3 H(+) [RHEA:15805]
  (7R,8S)-8-amino-7-(carboxyamino)nonanoate + ATP = (4R,5S)-dethiobiotin + ADP + phosphate + H(+) [RHEA:63684]
Step 2 of 2: biotin synthase (EC 2.8.1.6). Genes: bioB (D0C36_02480, A0A372NY35)
  (4R,5S)-dethiobiotin + (sulfur carrier)-SH + 2 reduced [2Fe-2S]-[ferredoxin] + 2 S-adenosyl-L-methionine = (sulfur carrier)-H + biotin + 2 5'-deoxyadenosine + 2 L-methionine + 2 oxidized [2Fe-2S]-[ferredoxin] [RHEA:22060]
